DNA damage response > mismatch repair (MMR) > MLH1-PMS1 heterodimer > component MLH1
Lotus japonicus, MapMan bin assignment (MapMan store resource 543)

Identifier: 14.7.2.1
Parent bin: DNA damage response > mismatch repair (MMR) > MLH1-PMS1 heterodimer

Genes assigned to this bin (1):
- lotjagi3g1v0335500
